Arginine biosynthesis - Wielerella bovis
KEGG pathway wbo00220
Organism: Wielerella bovis (Prokaryotes > Bacteria > Betaproteobacteria > Wielerella)
Projected from a reference pathway through KEGG orthologs, so not all of it need apply to this organism.
Class: Metabolism > Amino acid metabolism

[Reactions]
Ammonia => L-Glutamine. ATP + L-Glutamate + Ammonia <=> ADP + Orthophosphate + L-Glutamine (R00253, EC 6.3.1.2). Catalysed by glutamine synthetase: glnA (MIS45_04740).
Carbamoyl phosphate => L-Citrulline. Carbamoyl phosphate + L-Ornithine <=> Orthophosphate + L-Citrulline (R01398, EC 2.1.3.3). Catalysed by ornithine carbamoyltransferase: MIS45_01640.
Ammonia <=> Carbamoyl phosphate. ATP + Ammonia + HCO3- <=> ADP + Carbamoyl phosphate + H2O (R00150, EC 2.7.2.2). Catalysed by carbamate kinase: arcC (MIS45_01635).
L-Glutamate <=> Ammonia. L-Glutamate + NADP+ + H2O <=> 2-Oxoglutarate + Ammonia + NADPH + H+ (R00248, EC 1.4.1.4). Catalysed by glutamate dehydrogenase (NADP+): gdhA (MIS45_05465).
L-Arginine <=> L-Citrulline. L-Arginine + H2O <=> L-Citrulline + Ammonia (R00552, EC 3.5.3.6). Catalysed by arginine deiminase: arcA (MIS45_01645).
